One subsystem of KBase model GCF_000789255.1, a genome-scale metabolic model of Geoglobus acetivorans: 4 reactions and 2 genes.
The model file names no subsystems; reactions are grouped by the subsystem or pathway that their identifiers have in BiGG, VMH, KEGG or MetaCyc, so a group may be only a fragment of its pathway.

1. Lactose galactohydrolase, EC 3.2.1.108, 3.2.1.23
   H2O + LACT <=> D-Glucose + Galactose  (cytosol)
   Genes: GACE_RS09110

2. Glycolate oxidase
   Glycolate + Ubiquinone-8 <=> Glyoxalate + Ubiquinol-8  (cytosol)
   Genes: GACE_RS08380

3. Glycolate oxidase
   Glycolate + Menaquinone 8 => Glyoxalate + Menaquinol 8  (cytosol)
   Genes: GACE_RS08380

4. Glycolate oxidase
   Glycolate + 2-Demethylmenaquinone 8 => Glyoxalate + 2-Demethylmenaquinol 8  (cytosol)
   Genes: GACE_RS08380

Subsystem: Alternate Carbon Metabolism